L-proline biosynthesis in Streptomyces coryli

Class: Amino-acid biosynthesis. Proteins placed by automatic annotation (unreviewed entries).

Sub-pathway: L-glutamate 5-semialdehyde from L-glutamate
Step 2 of 2: glutamate-5-semialdehyde dehydrogenase (EC 1.2.1.41). Genes: proA (G5C51_25005, A0A6G4U4Q4)
  L-glutamate 5-semialdehyde + phosphate + NADP(+) = L-glutamyl 5-phosphate + NADPH + H(+) [RHEA:19541]

Sub-pathway: L-proline from L-glutamate 5-semialdehyde
Step 1 of 1: pyrroline-5-carboxylate reductase (EC 1.5.1.2). Genes: proC (G5C51_37165, A0A6G4UCV2)
  L-proline + NAD(+) = (S)-1-pyrroline-5-carboxylate + NADH + 2 H(+) [RHEA:14105]
  L-proline + NADP(+) = (S)-1-pyrroline-5-carboxylate + NADPH + 2 H(+) [RHEA:14109]

Not placed at a step:
Other members. Genes: rocD (G5C51_39790, A0A6G4UEL7)
